Histidine metabolism in Duganella sacchari Sac 22
Subsystem of EMBL GEMs Duganella sacchari Sac 22, a genome-scale metabolic model of Duganella sacchari Sac 22. It holds 15 reactions and 20 genes.
The model file names no subsystems; reactions are grouped by the subsystem or pathway that their identifiers have in BiGG, VMH, KEGG or MetaCyc, so a group may be only a fragment of its pathway.

1. Phosphoribosylpyrophosphate synthetase, EC 2.7.6.1
   ATP + Alpha-D-Ribose 5-phosphate ⇌ AMP + H+ + 5-Phospho-alpha-D-ribose 1-diphosphate  (cytosol)
   Genes: WP_072786864.1

2. ATP phosphoribosyltransferase, EC 2.4.2.17
   ATP + 5-Phospho-alpha-D-ribose 1-diphosphate → Diphosphate + 1-(5-Phosphoribosyl)-ATP  (cytosol)
   Genes: WP_072783261.1

3. Phosphoribosyl-ATP pyrophosphatase, EC 3.6.1.31
   H2O + 1-(5-Phosphoribosyl)-ATP → H+ + Diphosphate + 1-(5-Phosphoribosyl)-AMP  (cytosol)
   Genes: WP_072783279.1

4. Phosphoribosyl-AMP cyclohydrolase, EC 3.5.4.19
   H2O + 1-(5-Phosphoribosyl)-AMP → 1-(5-Phosphoribosyl)-5-[(5-phosphoribosylamino)methylideneamino]imidazole-4-carboxamide  (cytosol)
   Genes: WP_072783277.1

5. 1-(5-phosphoribosyl)-5-[(5-phosphoribosylamino)methylideneamino)imidazole-4-carboxamide isomerase, EC 5.3.1.16
   1-(5-Phosphoribosyl)-5-[(5-phosphoribosylamino)methylideneamino]imidazole-4-carboxamide ⇌ 5-[(5-phospho-1-deoxyribulos-1-ylamino)methylideneamino]-1-(5-phosphoribosyl)imidazole-4-carboxamide  (cytosol)
   Genes: WP_072783273.1

6. Imidazole-glycerol-3-phosphate synthase, EC 4.1.3.-
   L-Glutamine + 5-[(5-phospho-1-deoxyribulos-1-ylamino)methylideneamino]-1-(5-phosphoribosyl)imidazole-4-carboxamide → 5-Amino-1-(5-Phospho-D-ribosyl)imidazole-4-carboxamide + D-erythro-1-(Imidazol-4-yl)glycerol 3-phosphate + L-Glutamate + H+  (cytosol)
   Genes: WP_072783271.1 and WP_072783275.1

7. Imidazoleglycerol-phosphate dehydratase, EC 4.2.1.19
   D-erythro-1-(Imidazol-4-yl)glycerol 3-phosphate → H2O + 3-(Imidazol-4-yl)-2-oxopropyl phosphate  (cytosol)
   Genes: WP_072783269.1

8. Histidinol-phosphate transaminase, EC 2.6.1.9
   L-Glutamate + 3-(Imidazol-4-yl)-2-oxopropyl phosphate → 2-Oxoglutarate + L-Histidinol phosphate  (cytosol)
   Genes: WP_072787351.1

9. Histidinol-phosphatase, EC 3.1.3.15
   H2O + L-Histidinol phosphate → L-Histidinol + Phosphate  (cytosol)
   Genes: WP_072786782.1 or WP_072788872.1

10. Histidinol dehydrogenase, EC 1.1.1.23
   H2O + L-Histidinol + 2 NAD+ → 3 H+ + L-Histidine + 2 NADH  (cytosol)
   Genes: WP_072783263.1

11. Histidase r, EC 4.3.1.3
   L-Histidine → Ammonium + Urocanate  (cytosol)
   Genes: WP_072781007.1 or WP_072781140.1 or WP_072786068.1

12. Urocanase, EC 4.2.1.49
   H2O + Urocanate → 4-Imidazolone-5-propanoate  (cytosol)
   Genes: WP_072786067.1

13. Imidazolonepropionase, EC 3.5.2.7
   H2O + 4-Imidazolone-5-propanoate → H+ + N-Formimidoyl-L-glutamate  (cytosol)
   Genes: WP_072784007.1 or WP_072786072.1

14. FORGLUIH, EC 3.5.3.13
   2 H+ + H2O + N-Formimidoyl-L-glutamate → Ammonia + N-Formyl-L-glutamate  (cytosol)
   Genes: WP_072786070.1

15. N-Formyl-L-glutamate amidohydrolase, EC 3.5.1.68
   H2O + N-Formyl-L-glutamate → Formate + L-Glutamate + 2 H+  (cytosol)
   Genes: WP_072786069.1

Genes: WP_072783261.1, WP_072786070.1, WP_072781007.1, WP_072781140.1, WP_072786068.1, WP_072783263.1, WP_072786782.1, WP_072788872.1, WP_072787351.1, WP_072783271.1, WP_072783275.1, WP_072783269.1, WP_072784007.1, WP_072786072.1, WP_072786069.1, WP_072783277.1, WP_072783279.1, WP_072783273.1, WP_072786864.1, WP_072786067.1